Pathway: Pantothenate and CoA biosynthesis - Bacillus spizizenii T30
KEGG pathway bit00770
Organism: Bacillus spizizenii T30 (Prokaryotes > Bacteria > Bacilli > Bacillus)
The steps and any description are KEGG's general ones. This genome's genes are matched to them by orthology.
Class: Metabolism > Metabolism of cofactors and vitamins

## Pantothenate biosynthesis, valine/L-aspartate => pantothenate (module M00119, complete in this genome)
1. L-Valine <=> 3-Methyl-2-oxobutanoic acid. L-Valine + 2-Oxoglutarate <=> 3-Methyl-2-oxobutanoic acid + L-Glutamate (R01214, EC 2.6.1.42). Catalysed by branched-chain amino acid aminotransferase: BIS30_09055, BIS30_11730.
2. 3-Methyl-2-oxobutanoic acid => 2-Dehydropantoate. 5,10-Methylenetetrahydrofolate + 3-Methyl-2-oxobutanoic acid + H2O <=> Tetrahydrofolate + 2-Dehydropantoate (R01226, EC 2.1.2.11). Catalysed by 3-methyl-2-oxobutanoate hydroxymethyltransferase: BIS30_00860.
3. 2-Dehydropantoate <=> (R)-Pantoate. (R)-Pantoate + NADP+ <=> 2-Dehydropantoate + NADPH + H+ (R02472, EC 1.1.1.169). Catalysed by 2-dehydropantoate 2-reductase: BIS30_18030, BIS30_18380.
4. New starting compound: L-Aspartate => beta-Alanine. L-Aspartate <=> beta-Alanine + CO2 (R00489, EC 4.1.1.11). Catalysed by aspartate 1-decarboxylase: BIS30_00850.
5. (R)-Pantoate + beta-Alanine => Pantothenate. ATP + (R)-Pantoate + beta-Alanine <=> AMP + Diphosphate + Pantothenate (R02473, EC 6.3.2.1). Catalysed by pantoate--beta-alanine ligase: BIS30_00855.

## Coenzyme A biosynthesis, pantothenate => CoA (module M00120, complete in this genome)
1. Pantothenate => D-4'-Phosphopantothenate. ATP + Pantothenate <=> ADP + D-4'-Phosphopantothenate (R03018, EC 2.7.1.33). Catalysed by type I pantothenate kinase: BIS30_01575; type III pantothenate kinase: BIS30_10775.
2. D-4'-Phosphopantothenate => (R)-4'-Phosphopantothenoyl-L-cysteine. CTP + D-4'-Phosphopantothenate + L-Cysteine <=> CMP + Diphosphate + (R)-4'-Phosphopantothenoyl-L-cysteine (R04231, EC 6.3.2.5). Catalysed by phosphopantothenoylcysteine decarboxylase / phosphopantothenate---cysteine ligase: BIS30_18695.
3. (R)-4'-Phosphopantothenoyl-L-cysteine => Pantetheine 4'-phosphate. (R)-4'-Phosphopantothenoyl-L-cysteine <=> Pantetheine 4'-phosphate + CO2 (R03269, EC 4.1.1.36). Catalysed by phosphopantothenoylcysteine decarboxylase / phosphopantothenate---cysteine ligase: BIS30_18695.
4. Pantetheine 4'-phosphate <=> Dephospho-CoA. ATP + Pantetheine 4'-phosphate <=> Diphosphate + Dephospho-CoA (R03035, EC 2.7.7.3). Catalysed by pantetheine-phosphate adenylyltransferase: BIS30_18335.
5. Dephospho-CoA => CoA. ATP + Dephospho-CoA <=> ADP + CoA (R00130, EC 2.7.1.24). Catalysed by dephospho-CoA kinase: BIS30_03960.

## Further reactions
* 3-Aminopropanal => beta-Alanine. 3-Aminopropanal + NAD+ + H2O <=> beta-Alanine + NADH + H+ (R00904, EC 1.2.1.3). Catalysed by aldehyde dehydrogenase (NAD+): BIS30_00185, BIS30_08700, BIS30_09200, BIS30_09805.
* CoA + Apo-[acyl-carrier protein] => Acyl-carrier protein + Adenosine 3',5'-bisphosphate. CoA + Apo-[acyl-carrier protein] <=> Adenosine 3',5'-bisphosphate + Acyl-carrier protein (R01625, EC 2.7.8.7, 2.7.8.-). Catalysed by holo-[acyl-carrier protein] synthase: BIS30_12910; 4'-phosphopantetheinyl transferase: BIS30_12355.
* Pyruvate => (S)-2-Acetolactate. (S)-2-Acetolactate + CO2 <=> 2 Pyruvate (R00226, EC 2.2.1.6). Catalysed by acetolactate synthase I/II/III large subunit: BIS30_03560, BIS30_07675; acetolactate synthase I/III small subunit: BIS30_03555.
* (S)-2-Acetolactate => (R)-2,3-Dihydroxy-3-methylbutanoate. (R)-2,3-Dihydroxy-3-methylbutanoate + NADP+ <=> (S)-2-Acetolactate + NADPH + H+ (R04439, EC 1.1.1.86). Catalysed by ketol-acid reductoisomerase: BIS30_03550.
* (R)-2,3-Dihydroxy-3-methylbutanoate => 3-Methyl-2-oxobutanoic acid. (R)-2,3-Dihydroxy-3-methylbutanoate <=> 3-Methyl-2-oxobutanoic acid + H2O (R04441, EC 4.2.1.9). Catalysed by dihydroxy-acid dehydratase: BIS30_00565.
* Pantetheine => Pantetheine 4'-phosphate. ATP + Pantetheine <=> ADP + Pantetheine 4'-phosphate (R02971, EC 2.7.1.33). Catalysed by type I pantothenate kinase: BIS30_01575; type III pantothenate kinase: BIS30_10775.
* N-((R)-Pantothenoyl)-L-cysteine => (R)-4'-Phosphopantothenoyl-L-cysteine. ATP + N-((R)-Pantothenoyl)-L-cysteine <=> ADP + (R)-4'-Phosphopantothenoyl-L-cysteine (R04391, EC 2.7.1.33). Catalysed by type I pantothenate kinase: BIS30_01575; type III pantothenate kinase: BIS30_10775.

## Modules complete in this genome
* Valine/isoleucine biosynthesis, pyruvate => valine / 2-oxobutanoate => isoleucine (M00019)
* Pantothenate biosynthesis, valine/L-aspartate => pantothenate (M00119)
* Coenzyme A biosynthesis, pantothenate => CoA (M00120)
